Organism: Luteimonas marina. Proteins placed by automatic annotation (unreviewed entries).

Sub-pathway: S-adenosyl-L-methionine from L-methionine
Step 1 of 1: methionine adenosyltransferase (EC 2.5.1.6). Genes: metK (FQY83_07110, A0A5C5U573)
  L-methionine + ATP + H2O = S-adenosyl-L-methionine + phosphate + diphosphate [RHEA:21080]

Pathway: S-adenosyl-L-methionine biosynthesis (amino-acid biosynthesis) in Luteimonas marina.
